UDP-alpha-D-glucuronate biosynthesis in Paramesorhizobium salinisoli

Class: Nucleotide-sugar biosynthesis. Proteins placed by automatic annotation (unreviewed entries).

Sub-pathway: UDP-alpha-D-glucuronate from UDP-alpha-D-glucose
Step 1 of 1: UDP-glucose 6-dehydrogenase (EC 1.1.1.22). Genes: DUT91_19660 (A0A368JYH4)
  UDP-alpha-D-glucose + 2 NAD(+) + H2O = UDP-alpha-D-glucuronate + 2 NADH + 3 H(+) [RHEA:23596]
